# Wolbachia endosymbiont of Drosophila melanogaster isolate wMelCS_b

Carbohydrate-active enzymes of this genome, by CAZy family (locus or protein name [GenBank protein]).
Taxonomy ID: 163164
Lineage: cellular organisms; Bacteria; Pseudomonadati; Pseudomonadota; Alphaproteobacteria; Rickettsiales; Anaplasmataceae; Wolbachieae; Wolbachia; unclassified Wolbachia
Glycoside Hydrolases (GH) in 1 proteins; GlycosylTransferases (GT) in 5 proteins; Carbohydrate Esterases (CE) in 1 proteins

GHnc (1): GQX68_01865 [QQL99528.1]
GT2 (1): GQX68_02440 [QQL99616.1]
GT4 (1): GQX68_02950 [QQL99700.1]
GT28 (1): GQX68_01565 (MurG) [QQL99480.1]
GT119 (2): GQX68_01930 [QQL99539.1]; GQX68_05405 (RodA) [QQM00101.1]
CE4 (1): GQX68_03500 [QQL99794.1]